41447 (GEMsforTrophicLevels): Pool reactions (part 2 of 2)
Organism: Seriola dumerili
49 reactions and 21 genes.

33. HMR_0558
   0.0005 1-acylglycerol-3P-10,13,16,19-doco + 0.0005 1-acylglycerol-3P-10,13,16-docosa + 0.0005 1-acylglycerol-3P-10-heptade + 0.0005 1-acylglycerol-3P-11,14,17-eico + 0.0005 1-acylglycerol-3P-11,14-eicosa + 0.0005 1-acylglycerol-3P-11-docose + 0.0005 1-acylglycerol-3P-11-eico + 0.0005 1-acylglycerol-3P-12,15,18,21-tetra + 0.0005 1-acylglycerol-3P-13,16,19-doco + 0.0005 1-acylglycerol-3P-13,16-docosa + 0.0005 1-acylglycerol-3P-13-docose + 0.0005 1-acylglycerol-3P-13-eicose + 0.0005 1-acylglycerol-3P-13-octade + 0.0005 1-acylglycerol-3P-15-tetra + 0.0931 1-acylglycerol-3P-4,7,10,13,16,19-doco + 0.0055 1-acylglycerol-3P-4,7,10,13,16-docosa + 0.0286 1-acylglycerol-3P-5,8,11,14,17-eico + 0.0005 1-acylglycerol-3P-5,8,11-eico + 0.0005 1-acylglycerol-3P-5-tetrade + 0.0005 1-acylglycerol-3P-6,9,12,15,18,21-tetra + 0.0005 1-acylglycerol-3P-6,9,12,15,18-tetraco + 0.0025 1-acylglycerol-3P-6,9,12,15-octa + 0.0005 1-acylglycerol-3P-6,9-octa + 0.0329 1-acylglycerol-3P-7,10,13,16,19-docosa + 0.0043 1-acylglycerol-3P-7,10,13,16-docosa + 0.0058 1-acylglycerol-3P-7-hexade + 0.0005 1-acylglycerol-3P-7-octade + 0.0005 1-acylglycerol-3P-7-tetrade + 0.0174 1-acylglycerol-3P-8,11,14,17-eico + 0.0005 1-acylglycerol-3P-8,11-eico + 0.0005 1-acylglycerol-3P-9,12,15,18,21-tetra + 0.0005 1-acylglycerol-3P-9,12,15,18-tetraco + 0.0005 1-acylglycerol-3P-9-eicose + 0.0005 1-acylglycerol-3P-9-heptade + 0.0005 1-acylglycerol-3P-9-octade + 0.0005 1-acylglycerol-3P-9-tetrade + 0.2005 1-acylglycerol-3P-arach + 0.0131 1-acylglycerol-3P-cis-vac + 0.0089 1-acylglycerol-3P-dihomo-gamma + 0.0005 1-acylglycerol-3P-docosa + 0.0005 1-acylglycerol-3P-eico + 0.0011 1-acylglycerol-3P-gamma-lin + 0.0005 1-acylglycerol-3P-heneico + 0.0005 1-acylglycerol-3P-heptade + 0.0005 1-acylglycerol-3P-hexacosa + 0.0005 1-acylglycerol-3P-hexecose + 0.0005 1-acylglycerol-3P-laur + 0.0177 1-acylglycerol-3P-lin + 0.0035 1-acylglycerol-3P-linolen + 0.0055 1-acylglycerol-3P-myrist + 0.0005 1-acylglycerol-3P-nanode + 0.0323 1-acylglycerol-3P-ol + 0.0337 1-acylglycerol-3P-palm + 0.0005 1-acylglycerol-3P-palmn + 0.0005 1-acylglycerol-3P-pentade + 0.4731 1-acylglycerol-3P-stea + 0.0005 1-acylglycerol-3P-tetraco + 0.0005 1-acylglycerol-3P-trico + 0.0005 1-acylglycerol-3P-tridec → 1-acylglycerol-3P-LD-PS pool (liver tissue)  (cytosol)
   Evidence: PMID 16137926

34. HMR_0559
   0.0005 1-acylglycerol-3P-10,13,16,19-doco + 0.0005 1-acylglycerol-3P-10,13,16-docosa + 0.0005 1-acylglycerol-3P-10-heptade + 0.0005 1-acylglycerol-3P-11,14,17-eico + 0.0005 1-acylglycerol-3P-11,14-eicosa + 0.0005 1-acylglycerol-3P-11-docose + 0.0005 1-acylglycerol-3P-11-eico + 0.0005 1-acylglycerol-3P-12,15,18,21-tetra + 0.0005 1-acylglycerol-3P-13,16,19-doco + 0.0005 1-acylglycerol-3P-13,16-docosa + 0.0005 1-acylglycerol-3P-13-docose + 0.0005 1-acylglycerol-3P-13-eicose + 0.0005 1-acylglycerol-3P-13-octade + 0.0005 1-acylglycerol-3P-15-tetra + 0.0269 1-acylglycerol-3P-4,7,10,13,16,19-doco + 0.0124 1-acylglycerol-3P-4,7,10,13,16-docosa + 0.0043 1-acylglycerol-3P-5,8,11,14,17-eico + 0.0005 1-acylglycerol-3P-5,8,11-eico + 0.0005 1-acylglycerol-3P-5-tetrade + 0.0005 1-acylglycerol-3P-6,9,12,15,18,21-tetra + 0.0005 1-acylglycerol-3P-6,9,12,15,18-tetraco + 0.0027 1-acylglycerol-3P-6,9,12,15-octa + 0.0005 1-acylglycerol-3P-6,9-octa + 0.0101 1-acylglycerol-3P-7,10,13,16,19-docosa + 0.0031 1-acylglycerol-3P-7,10,13,16-docosa + 0.0053 1-acylglycerol-3P-7-hexade + 0.0005 1-acylglycerol-3P-7-octade + 0.0005 1-acylglycerol-3P-7-tetrade + 0.0179 1-acylglycerol-3P-8,11,14,17-eico + 0.0005 1-acylglycerol-3P-8,11-eico + 0.0005 1-acylglycerol-3P-9,12,15,18,21-tetra + 0.0005 1-acylglycerol-3P-9,12,15,18-tetraco + 0.0005 1-acylglycerol-3P-9-eicose + 0.0005 1-acylglycerol-3P-9-heptade + 0.0005 1-acylglycerol-3P-9-octade + 0.0005 1-acylglycerol-3P-9-tetrade + 0.2118 1-acylglycerol-3P-arach + 0.0266 1-acylglycerol-3P-cis-vac + 0.0228 1-acylglycerol-3P-dihomo-gamma + 0.0005 1-acylglycerol-3P-docosa + 0.0005 1-acylglycerol-3P-eico + 0.0012 1-acylglycerol-3P-gamma-lin + 0.0005 1-acylglycerol-3P-heneico + 0.0005 1-acylglycerol-3P-heptade + 0.0005 1-acylglycerol-3P-hexacosa + 0.0005 1-acylglycerol-3P-hexecose + 0.0005 1-acylglycerol-3P-laur + 0.0678 1-acylglycerol-3P-lin + 0.0019 1-acylglycerol-3P-linolen + 0.0056 1-acylglycerol-3P-myrist + 0.0005 1-acylglycerol-3P-nanode + 0.136 1-acylglycerol-3P-ol + 0.0678 1-acylglycerol-3P-palm + 0.0005 1-acylglycerol-3P-palmn + 0.0005 1-acylglycerol-3P-pentade + 0.3553 1-acylglycerol-3P-stea + 0.0005 1-acylglycerol-3P-tetraco + 0.0005 1-acylglycerol-3P-trico + 0.0005 1-acylglycerol-3P-tridec → 1-acylglycerol-3P-LD-PI pool (liver tissue)  (cytosol)
   Evidence: PMID 16137927

35. HMR_0560
   0.002 1-acylglycerol-3P-10,13,16,19-doco + 0.002 1-acylglycerol-3P-10,13,16-docosa + 0.002 1-acylglycerol-3P-10-heptade + 0.002 1-acylglycerol-3P-11,14,17-eico + 0.002 1-acylglycerol-3P-11,14-eicosa + 0.002 1-acylglycerol-3P-11-docose + 0.002 1-acylglycerol-3P-11-eico + 0.002 1-acylglycerol-3P-12,15,18,21-tetra + 0.002 1-acylglycerol-3P-13,16,19-doco + 0.002 1-acylglycerol-3P-13,16-docosa + 0.002 1-acylglycerol-3P-13-docose + 0.002 1-acylglycerol-3P-13-eicose + 0.002 1-acylglycerol-3P-13-octade + 0.002 1-acylglycerol-3P-15-tetra + 0.003 1-acylglycerol-3P-4,7,10,13,16,19-doco + 0.002 1-acylglycerol-3P-4,7,10,13,16-docosa + 0.0068 1-acylglycerol-3P-5,8,11,14,17-eico + 0.002 1-acylglycerol-3P-5,8,11-eico + 0.002 1-acylglycerol-3P-5-tetrade + 0.002 1-acylglycerol-3P-6,9,12,15,18,21-tetra + 0.002 1-acylglycerol-3P-6,9,12,15,18-tetraco + 0.002 1-acylglycerol-3P-6,9,12,15-octa + 0.002 1-acylglycerol-3P-6,9-octa + 0.002 1-acylglycerol-3P-7,10,13,16,19-docosa + 0.002 1-acylglycerol-3P-7,10,13,16-docosa + 0.0358 1-acylglycerol-3P-7-hexade + 0.002 1-acylglycerol-3P-7-octade + 0.002 1-acylglycerol-3P-7-tetrade + 0.002 1-acylglycerol-3P-8,11,14,17-eico + 0.002 1-acylglycerol-3P-8,11-eico + 0.002 1-acylglycerol-3P-9,12,15,18,21-tetra + 0.002 1-acylglycerol-3P-9,12,15,18-tetraco + 0.002 1-acylglycerol-3P-9-eicose + 0.002 1-acylglycerol-3P-9-heptade + 0.002 1-acylglycerol-3P-9-octade + 0.002 1-acylglycerol-3P-9-tetrade + 0.0136 1-acylglycerol-3P-arach + 0.0453 1-acylglycerol-3P-cis-vac + 0.002 1-acylglycerol-3P-dihomo-gamma + 0.002 1-acylglycerol-3P-docosa + 0.002 1-acylglycerol-3P-eico + 0.002 1-acylglycerol-3P-gamma-lin + 0.002 1-acylglycerol-3P-heneico + 0.002 1-acylglycerol-3P-heptade + 0.002 1-acylglycerol-3P-hexacosa + 0.002 1-acylglycerol-3P-hexecose + 0.002 1-acylglycerol-3P-laur + 0.025 1-acylglycerol-3P-lin + 0.0075 1-acylglycerol-3P-linolen + 0.011 1-acylglycerol-3P-myrist + 0.002 1-acylglycerol-3P-nanode + 0.061 1-acylglycerol-3P-ol + 0.557 1-acylglycerol-3P-palm + 0.002 1-acylglycerol-3P-palmn + 0.002 1-acylglycerol-3P-pentade + 0.138 1-acylglycerol-3P-stea + 0.002 1-acylglycerol-3P-tetraco + 0.002 1-acylglycerol-3P-trico + 0.002 1-acylglycerol-3P-tridec → 1-acylglycerol-3P-LD-SM pool (liver tissue)  (cytosol)
   Evidence: PMID 16137928

36. HMR_0561
   0.0001 1-acylglycerol-3P-10,13,16,19-doco + 0.0001 1-acylglycerol-3P-10,13,16-docosa + 0.0001 1-acylglycerol-3P-10-heptade + 0.0001 1-acylglycerol-3P-11,14,17-eico + 0.0001 1-acylglycerol-3P-11,14-eicosa + 0.0001 1-acylglycerol-3P-11-docose + 0.0001 1-acylglycerol-3P-11-eico + 0.0001 1-acylglycerol-3P-12,15,18,21-tetra + 0.0001 1-acylglycerol-3P-13,16,19-doco + 0.0001 1-acylglycerol-3P-13,16-docosa + 0.0001 1-acylglycerol-3P-13-docose + 0.0001 1-acylglycerol-3P-13-eicose + 0.0001 1-acylglycerol-3P-13-octade + 0.0001 1-acylglycerol-3P-15-tetra + 0.0081 1-acylglycerol-3P-4,7,10,13,16,19-doco + 0.0016 1-acylglycerol-3P-4,7,10,13,16-docosa + 0.0003 1-acylglycerol-3P-5,8,11,14,17-eico + 0.0001 1-acylglycerol-3P-5,8,11-eico + 0.0001 1-acylglycerol-3P-5-tetrade + 0.0001 1-acylglycerol-3P-6,9,12,15,18,21-tetra + 0.0001 1-acylglycerol-3P-6,9,12,15,18-tetraco + 0.0025 1-acylglycerol-3P-6,9,12,15-octa + 0.0001 1-acylglycerol-3P-6,9-octa + 0.0018 1-acylglycerol-3P-7,10,13,16,19-docosa + 0.0032 1-acylglycerol-3P-7,10,13,16-docosa + 0.0229 1-acylglycerol-3P-7-hexade + 0.0001 1-acylglycerol-3P-7-octade + 0.0001 1-acylglycerol-3P-7-tetrade + 0.0001 1-acylglycerol-3P-8,11,14,17-eico + 0.0001 1-acylglycerol-3P-8,11-eico + 0.0001 1-acylglycerol-3P-9,12,15,18,21-tetra + 0.0001 1-acylglycerol-3P-9,12,15,18-tetraco + 0.0001 1-acylglycerol-3P-9-eicose + 0.0001 1-acylglycerol-3P-9-heptade + 0.0001 1-acylglycerol-3P-9-octade + 0.0001 1-acylglycerol-3P-9-tetrade + 0.0521 1-acylglycerol-3P-arach + 0.0217 1-acylglycerol-3P-cis-vac + 0.0023 1-acylglycerol-3P-dihomo-gamma + 0.0001 1-acylglycerol-3P-docosa + 0.0001 1-acylglycerol-3P-eico + 0.003 1-acylglycerol-3P-gamma-lin + 0.0001 1-acylglycerol-3P-heneico + 0.0001 1-acylglycerol-3P-heptade + 0.0001 1-acylglycerol-3P-hexacosa + 0.0001 1-acylglycerol-3P-hexecose + 0.0001 1-acylglycerol-3P-laur + 0.281 1-acylglycerol-3P-lin + 0.0119 1-acylglycerol-3P-linolen + 0.0024 1-acylglycerol-3P-myrist + 0.0001 1-acylglycerol-3P-nanode + 0.4226 1-acylglycerol-3P-ol + 0.12 1-acylglycerol-3P-palm + 0.0001 1-acylglycerol-3P-palmn + 0.0001 1-acylglycerol-3P-pentade + 0.0384 1-acylglycerol-3P-stea + 0.0001 1-acylglycerol-3P-tetraco + 0.0001 1-acylglycerol-3P-trico + 0.0001 1-acylglycerol-3P-tridec → 1-acylglycerol-3P-bile-PC pool  (cytosol)
   Evidence: PMID 3111757

37. acyl-CoA pool formation and breakdown (HMR_10036)
   acyl-CoA pool ⇌ 0.0004 (10Z)-heptadecenoyl-CoA + 0.0004 (11Z)-docosenoyl-CoA + 0.0004 (11Z)-eicosenoyl-CoA + 0.0004 (11Z,14Z)-eicosadienoyl-CoA + 0.0004 (11Z,14Z,17Z)-eicosatrienoyl-CoA + 0.0004 (13Z)-docosenoyl-CoA + 0.0004 (13Z)-eicosenoyl-CoA + 0.0004 (13Z)-octadecenoyl-CoA + 0.0004 (13Z,16Z)-docosadienoyl-CoA + 0.0004 (15Z)-tetracosenoyl-CoA + 0.0038 (4Z,7Z,10Z,13Z,16Z)-docosapentaenoyl-CoA + 0.0278 (4Z,7Z,10Z,13Z,16Z,19Z)-docosahexaenoyl-CoA + 0.0004 (5Z,8Z,11Z)-eicosatrienoyl-CoA + 0.0116 (5Z,8Z,11Z,14Z,17Z)-eicosapentaenoyl-CoA + 0.0004 (6Z,9Z)-octadecadienoyl-CoA + 0.0025 (6Z,9Z,12Z,15Z)-octadecatetraenoyl-CoA + 0.0004 (6Z,9Z,12Z,15Z,18Z)-tetracosapentaenoyl-CoA + 0.0004 (6Z,9Z,12Z,15Z,18Z,21Z)-tetracosahexaenoyl-CoA + 0.0004 (7Z)-octadecenoyl-CoA + 0.0004 (7Z)-tetradecenoyl-CoA + 0.0014 (7Z,10Z,13Z,16Z)-docosatetraenoyl-CoA + 0.0059 (7Z,10Z,13Z,16Z,19Z)-docosapentaenoyl-CoA + 0.0004 (8Z,11Z)-eicosadienoyl-CoA + 0.0115 (8Z,11Z,14Z,17Z)-eicosatetraenoyl-CoA + 0.0004 (9E)-octadecenoyl-CoA + 0.0004 (9E)-tetradecenoyl-CoA + 0.0004 (9Z,12Z,15Z,18Z)-tetracosatetraenoyl-CoA + 0.0004 (9Z,12Z,15Z,18Z,21Z)-tetracosapentaenoyl-CoA + 0.0004 10,13,16,19-docosatetraenoyl-CoA + 0.0004 10,13,16-docosatrienoyl-CoA + 0.0004 12,15,18,21-tetracosatetraenoyl-CoA + 0.0004 13,16,19-docosatrienoyl-CoA + 0.0004 5-tetradecenoyl-CoA + 0.0004 7-hexadecenoyl-CoA + 0.0004 9-eicosenoyl-CoA + 0.0004 9-heptadecenoyl-CoA + 0.1083 arachidonyl-CoA + 0.025 cis-vaccenoyl-CoA + 0.0215 dihomo-gamma-linolenoyl-CoA + 0.0004 docosanoyl-CoA + 0.0004 eicosanoyl-CoA + 0.0029 gamma-linolenoyl-CoA + 0.0004 heneicosanoyl-CoA + 0.0004 heptadecanoyl-CoA + 0.0004 hexacosanoyl-CoA + 0.0004 hexacosenoyl-CoA + 0.0004 lauroyl-CoA + 0.0084 linolenoyl-CoA + 0.1915 linoleoyl-CoA + 0.0133 myristoyl-CoA + 0.0004 nonadecanoyl-CoA + 0.1545 oleoyl-CoA + 0.0219 palmitoleoyl-CoA + 0.222 palmitoyl-CoA + 0.0004 pentadecanoyl-CoA + 0.1498 stearoyl-CoA + 0.0004 tetracosanoyl-CoA + 0.0004 tricosanoyl-CoA + 0.0004 tridecanoyl-CoA  (cytosol)

38. HMR_0545
   0.0001 (10Z)-heptadecenoyl-CoA + 0.0001 (11Z)-docosenoyl-CoA + 0.0001 (11Z)-eicosenoyl-CoA + 0.0001 (11Z,14Z)-eicosadienoyl-CoA + 0.0001 (11Z,14Z,17Z)-eicosatrienoyl-CoA + 0.0001 (13Z)-docosenoyl-CoA + 0.0001 (13Z)-eicosenoyl-CoA + 0.0001 (13Z)-octadecenoyl-CoA + 0.0001 (13Z,16Z)-docosadienoyl-CoA + 0.0001 (15Z)-tetracosenoyl-CoA + 0.0008 (4Z,7Z,10Z,13Z,16Z)-docosapentaenoyl-CoA + 0.0268 (4Z,7Z,10Z,13Z,16Z,19Z)-docosahexaenoyl-CoA + 0.0001 (5Z,8Z,11Z)-eicosatrienoyl-CoA + 0.0068 (5Z,8Z,11Z,14Z,17Z)-eicosapentaenoyl-CoA + 0.0001 (6Z,9Z)-octadecadienoyl-CoA + 0.0024 (6Z,9Z,12Z,15Z)-octadecatetraenoyl-CoA + 0.0001 (6Z,9Z,12Z,15Z,18Z)-tetracosapentaenoyl-CoA + 0.0001 (6Z,9Z,12Z,15Z,18Z,21Z)-tetracosahexaenoyl-CoA + 0.0001 (7Z)-octadecenoyl-CoA + 0.0001 (7Z)-tetradecenoyl-CoA + 0.0008 (7Z,10Z,13Z,16Z)-docosatetraenoyl-CoA + 0.0053 (7Z,10Z,13Z,16Z,19Z)-docosapentaenoyl-CoA + 0.0001 (8Z,11Z)-eicosadienoyl-CoA + 0.0001 (8Z,11Z,14Z,17Z)-eicosatetraenoyl-CoA + 0.0001 (9E)-octadecenoyl-CoA + 0.0001 (9E)-tetradecenoyl-CoA + 0.0001 (9Z,12Z,15Z,18Z)-tetracosatetraenoyl-CoA + 0.0001 (9Z,12Z,15Z,18Z,21Z)-tetracosapentaenoyl-CoA + 0.0001 10,13,16,19-docosatetraenoyl-CoA + 0.0001 10,13,16-docosatrienoyl-CoA + 0.0001 12,15,18,21-tetracosatetraenoyl-CoA + 0.0001 13,16,19-docosatrienoyl-CoA + 0.0001 5-tetradecenoyl-CoA + 0.0288 7-hexadecenoyl-CoA + 0.0001 9-eicosenoyl-CoA + 0.0001 9-heptadecenoyl-CoA + 0.0544 arachidonyl-CoA + 0.0241 cis-vaccenoyl-CoA + 0.0091 dihomo-gamma-linolenoyl-CoA + 0.0001 docosanoyl-CoA + 0.0001 eicosanoyl-CoA + 0.0048 gamma-linolenoyl-CoA + 0.0001 heneicosanoyl-CoA + 0.0001 heptadecanoyl-CoA + 0.0001 hexacosanoyl-CoA + 0.0001 hexacosenoyl-CoA + 0.0001 lauroyl-CoA + 0.0031 linolenoyl-CoA + 0.16 linoleoyl-CoA + 0.0174 myristoyl-CoA + 0.0001 nonadecanoyl-CoA + 0.2632 oleoyl-CoA + 0.0001 palmitoleoyl-CoA + 0.27 palmitoyl-CoA + 0.0001 pentadecanoyl-CoA + 0.118 stearoyl-CoA + 0.0001 tetracosanoyl-CoA + 0.0001 tricosanoyl-CoA + 0.0001 tridecanoyl-CoA → acyl-CoA-CL pool (liver tissue)  (cytosol)
   Evidence: PMID 1550861

39. HMR_0546
   0.0001 (10Z)-heptadecenoyl-CoA + 0.0001 (11Z)-docosenoyl-CoA + 0.0001 (11Z)-eicosenoyl-CoA + 0.0001 (11Z,14Z)-eicosadienoyl-CoA + 0.0001 (11Z,14Z,17Z)-eicosatrienoyl-CoA + 0.0001 (13Z)-docosenoyl-CoA + 0.0001 (13Z)-eicosenoyl-CoA + 0.0001 (13Z)-octadecenoyl-CoA + 0.0001 (13Z,16Z)-docosadienoyl-CoA + 0.0001 (15Z)-tetracosenoyl-CoA + 0.0016 (4Z,7Z,10Z,13Z,16Z)-docosapentaenoyl-CoA + 0.0081 (4Z,7Z,10Z,13Z,16Z,19Z)-docosahexaenoyl-CoA + 0.0001 (5Z,8Z,11Z)-eicosatrienoyl-CoA + 0.0003 (5Z,8Z,11Z,14Z,17Z)-eicosapentaenoyl-CoA + 0.0001 (6Z,9Z)-octadecadienoyl-CoA + 0.0025 (6Z,9Z,12Z,15Z)-octadecatetraenoyl-CoA + 0.0001 (6Z,9Z,12Z,15Z,18Z)-tetracosapentaenoyl-CoA + 0.0001 (6Z,9Z,12Z,15Z,18Z,21Z)-tetracosahexaenoyl-CoA + 0.0001 (7Z)-octadecenoyl-CoA + 0.0001 (7Z)-tetradecenoyl-CoA + 0.0032 (7Z,10Z,13Z,16Z)-docosatetraenoyl-CoA + 0.0018 (7Z,10Z,13Z,16Z,19Z)-docosapentaenoyl-CoA + 0.0001 (8Z,11Z)-eicosadienoyl-CoA + 0.0001 (8Z,11Z,14Z,17Z)-eicosatetraenoyl-CoA + 0.0001 (9E)-octadecenoyl-CoA + 0.0001 (9E)-tetradecenoyl-CoA + 0.0001 (9Z,12Z,15Z,18Z)-tetracosatetraenoyl-CoA + 0.0001 (9Z,12Z,15Z,18Z,21Z)-tetracosapentaenoyl-CoA + 0.0001 10,13,16,19-docosatetraenoyl-CoA + 0.0001 10,13,16-docosatrienoyl-CoA + 0.0001 12,15,18,21-tetracosatetraenoyl-CoA + 0.0001 13,16,19-docosatrienoyl-CoA + 0.0001 5-tetradecenoyl-CoA + 0.0229 7-hexadecenoyl-CoA + 0.0001 9-eicosenoyl-CoA + 0.0001 9-heptadecenoyl-CoA + 0.0521 arachidonyl-CoA + 0.0217 cis-vaccenoyl-CoA + 0.0023 dihomo-gamma-linolenoyl-CoA + 0.0001 docosanoyl-CoA + 0.0001 eicosanoyl-CoA + 0.003 gamma-linolenoyl-CoA + 0.0001 heneicosanoyl-CoA + 0.0001 heptadecanoyl-CoA + 0.0001 hexacosanoyl-CoA + 0.0001 hexacosenoyl-CoA + 0.0001 lauroyl-CoA + 0.0119 linolenoyl-CoA + 0.281 linoleoyl-CoA + 0.0024 myristoyl-CoA + 0.0001 nonadecanoyl-CoA + 0.4226 oleoyl-CoA + 0.0001 palmitoleoyl-CoA + 0.12 palmitoyl-CoA + 0.0001 pentadecanoyl-CoA + 0.0384 stearoyl-CoA + 0.0001 tetracosanoyl-CoA + 0.0001 tricosanoyl-CoA + 0.0001 tridecanoyl-CoA → acyl-CoA-LD-TG2 pool (liver tissue)  (cytosol)
   Evidence: PMID 16137923

40. HMR_0547
   0.0001 (10Z)-heptadecenoyl-CoA + 0.0001 (11Z)-docosenoyl-CoA + 0.0001 (11Z)-eicosenoyl-CoA + 0.0001 (11Z,14Z)-eicosadienoyl-CoA + 0.0001 (11Z,14Z,17Z)-eicosatrienoyl-CoA + 0.0001 (13Z)-docosenoyl-CoA + 0.0001 (13Z)-eicosenoyl-CoA + 0.0001 (13Z)-octadecenoyl-CoA + 0.0001 (13Z,16Z)-docosadienoyl-CoA + 0.0001 (15Z)-tetracosenoyl-CoA + 0.0011 (4Z,7Z,10Z,13Z,16Z)-docosapentaenoyl-CoA + 0.0221 (4Z,7Z,10Z,13Z,16Z,19Z)-docosahexaenoyl-CoA + 0.0001 (5Z,8Z,11Z)-eicosatrienoyl-CoA + 0.0035 (5Z,8Z,11Z,14Z,17Z)-eicosapentaenoyl-CoA + 0.0001 (6Z,9Z)-octadecadienoyl-CoA + 0.0026 (6Z,9Z,12Z,15Z)-octadecatetraenoyl-CoA + 0.0001 (6Z,9Z,12Z,15Z,18Z)-tetracosapentaenoyl-CoA + 0.0001 (6Z,9Z,12Z,15Z,18Z,21Z)-tetracosahexaenoyl-CoA + 0.0001 (7Z)-octadecenoyl-CoA + 0.0001 (7Z)-tetradecenoyl-CoA + 0.0022 (7Z,10Z,13Z,16Z)-docosatetraenoyl-CoA + 0.0038 (7Z,10Z,13Z,16Z,19Z)-docosapentaenoyl-CoA + 0.0001 (8Z,11Z)-eicosadienoyl-CoA + 0.0001 (8Z,11Z,14Z,17Z)-eicosatetraenoyl-CoA + 0.0001 (9E)-octadecenoyl-CoA + 0.0001 (9E)-tetradecenoyl-CoA + 0.0001 (9Z,12Z,15Z,18Z)-tetracosatetraenoyl-CoA + 0.0001 (9Z,12Z,15Z,18Z,21Z)-tetracosapentaenoyl-CoA + 0.0001 10,13,16,19-docosatetraenoyl-CoA + 0.0001 10,13,16-docosatrienoyl-CoA + 0.0001 12,15,18,21-tetracosatetraenoyl-CoA + 0.0001 13,16,19-docosatrienoyl-CoA + 0.0001 5-tetradecenoyl-CoA + 0.014 7-hexadecenoyl-CoA + 0.0001 9-eicosenoyl-CoA + 0.0001 9-heptadecenoyl-CoA + 0.0264 arachidonyl-CoA + 0.0194 cis-vaccenoyl-CoA + 0.0141 dihomo-gamma-linolenoyl-CoA + 0.0001 docosanoyl-CoA + 0.0001 eicosanoyl-CoA + 0.0081 gamma-linolenoyl-CoA + 0.0001 heneicosanoyl-CoA + 0.0001 heptadecanoyl-CoA + 0.0001 hexacosanoyl-CoA + 0.0001 hexacosenoyl-CoA + 0.0001 lauroyl-CoA + 0.0023 linolenoyl-CoA + 0.278 linoleoyl-CoA + 0.003 myristoyl-CoA + 0.0001 nonadecanoyl-CoA + 0.4519 oleoyl-CoA + 0.0001 palmitoleoyl-CoA + 0.0849 palmitoyl-CoA + 0.0001 pentadecanoyl-CoA + 0.0584 stearoyl-CoA + 0.0001 tetracosanoyl-CoA + 0.0001 tricosanoyl-CoA + 0.0001 tridecanoyl-CoA → acyl-CoA-LD-TG3 pool (liver tissue)  (cytosol)
   Evidence: PMID 16137924

41. HMR_0548
   0.0005 (10Z)-heptadecenoyl-CoA + 0.0005 (11Z)-docosenoyl-CoA + 0.0005 (11Z)-eicosenoyl-CoA + 0.0005 (11Z,14Z)-eicosadienoyl-CoA + 0.0005 (11Z,14Z,17Z)-eicosatrienoyl-CoA + 0.0005 (13Z)-docosenoyl-CoA + 0.0005 (13Z)-eicosenoyl-CoA + 0.0005 (13Z)-octadecenoyl-CoA + 0.0005 (13Z,16Z)-docosadienoyl-CoA + 0.0005 (15Z)-tetracosenoyl-CoA + 0.0039 (4Z,7Z,10Z,13Z,16Z)-docosapentaenoyl-CoA + 0.0252 (4Z,7Z,10Z,13Z,16Z,19Z)-docosahexaenoyl-CoA + 0.0005 (5Z,8Z,11Z)-eicosatrienoyl-CoA + 0.0109 (5Z,8Z,11Z,14Z,17Z)-eicosapentaenoyl-CoA + 0.0005 (6Z,9Z)-octadecadienoyl-CoA + 0.0026 (6Z,9Z,12Z,15Z)-octadecatetraenoyl-CoA + 0.0005 (6Z,9Z,12Z,15Z,18Z)-tetracosapentaenoyl-CoA + 0.0005 (6Z,9Z,12Z,15Z,18Z,21Z)-tetracosahexaenoyl-CoA + 0.0005 (7Z)-octadecenoyl-CoA + 0.0005 (7Z)-tetradecenoyl-CoA + 0.0011 (7Z,10Z,13Z,16Z)-docosatetraenoyl-CoA + 0.0056 (7Z,10Z,13Z,16Z,19Z)-docosapentaenoyl-CoA + 0.0005 (8Z,11Z)-eicosadienoyl-CoA + 0.0178 (8Z,11Z,14Z,17Z)-eicosatetraenoyl-CoA + 0.0005 (9E)-octadecenoyl-CoA + 0.0005 (9E)-tetradecenoyl-CoA + 0.0005 (9Z,12Z,15Z,18Z)-tetracosatetraenoyl-CoA + 0.0005 (9Z,12Z,15Z,18Z,21Z)-tetracosapentaenoyl-CoA + 0.0005 10,13,16,19-docosatetraenoyl-CoA + 0.0005 10,13,16-docosatrienoyl-CoA + 0.0005 12,15,18,21-tetracosatetraenoyl-CoA + 0.0005 13,16,19-docosatrienoyl-CoA + 0.0005 5-tetradecenoyl-CoA + 0.0105 7-hexadecenoyl-CoA + 0.0005 9-eicosenoyl-CoA + 0.0005 9-heptadecenoyl-CoA + 0.0709 arachidonyl-CoA + 0.0271 cis-vaccenoyl-CoA + 0.0228 dihomo-gamma-linolenoyl-CoA + 0.0005 docosanoyl-CoA + 0.0005 eicosanoyl-CoA + 0.0036 gamma-linolenoyl-CoA + 0.0005 heneicosanoyl-CoA + 0.0005 heptadecanoyl-CoA + 0.0005 hexacosanoyl-CoA + 0.0005 hexacosenoyl-CoA + 0.0005 lauroyl-CoA + 0.0047 linolenoyl-CoA + 0.2479 linoleoyl-CoA + 0.0054 myristoyl-CoA + 0.0005 nonadecanoyl-CoA + 0.1143 oleoyl-CoA + 0.0005 palmitoleoyl-CoA + 0.2781 palmitoyl-CoA + 0.0005 pentadecanoyl-CoA + 0.1271 stearoyl-CoA + 0.0005 tetracosanoyl-CoA + 0.0005 tricosanoyl-CoA + 0.0005 tridecanoyl-CoA → acyl-CoA-LD-PC pool (liver tissue)  (cytosol)
   Evidence: PMID 16137925

42. HMR_0549
   0.0005 (10Z)-heptadecenoyl-CoA + 0.0005 (11Z)-docosenoyl-CoA + 0.0005 (11Z)-eicosenoyl-CoA + 0.0005 (11Z,14Z)-eicosadienoyl-CoA + 0.0005 (11Z,14Z,17Z)-eicosatrienoyl-CoA + 0.0005 (13Z)-docosenoyl-CoA + 0.0005 (13Z)-eicosenoyl-CoA + 0.0005 (13Z)-octadecenoyl-CoA + 0.0005 (13Z,16Z)-docosadienoyl-CoA + 0.0005 (15Z)-tetracosenoyl-CoA + 0.0052 (4Z,7Z,10Z,13Z,16Z)-docosapentaenoyl-CoA + 0.0459 (4Z,7Z,10Z,13Z,16Z,19Z)-docosahexaenoyl-CoA + 0.0005 (5Z,8Z,11Z)-eicosatrienoyl-CoA + 0.0221 (5Z,8Z,11Z,14Z,17Z)-eicosapentaenoyl-CoA + 0.0005 (6Z,9Z)-octadecadienoyl-CoA + 0.0025 (6Z,9Z,12Z,15Z)-octadecatetraenoyl-CoA + 0.0005 (6Z,9Z,12Z,15Z,18Z)-tetracosapentaenoyl-CoA + 0.0005 (6Z,9Z,12Z,15Z,18Z,21Z)-tetracosahexaenoyl-CoA + 0.0005 (7Z)-octadecenoyl-CoA + 0.0005 (7Z)-tetradecenoyl-CoA + 0.0007 (7Z,10Z,13Z,16Z)-docosatetraenoyl-CoA + 0.0067 (7Z,10Z,13Z,16Z,19Z)-docosapentaenoyl-CoA + 0.0005 (8Z,11Z)-eicosadienoyl-CoA + 0.0163 (8Z,11Z,14Z,17Z)-eicosatetraenoyl-CoA + 0.0005 (9E)-octadecenoyl-CoA + 0.0005 (9E)-tetradecenoyl-CoA + 0.0005 (9Z,12Z,15Z,18Z)-tetracosatetraenoyl-CoA + 0.0005 (9Z,12Z,15Z,18Z,21Z)-tetracosapentaenoyl-CoA + 0.0005 10,13,16,19-docosatetraenoyl-CoA + 0.0005 10,13,16-docosatrienoyl-CoA + 0.0005 12,15,18,21-tetracosatetraenoyl-CoA + 0.0005 13,16,19-docosatrienoyl-CoA + 0.0005 5-tetradecenoyl-CoA + 0.0327 7-hexadecenoyl-CoA + 0.0005 9-eicosenoyl-CoA + 0.0005 9-heptadecenoyl-CoA + 0.2125 arachidonyl-CoA + 0.0285 cis-vaccenoyl-CoA + 0.0411 dihomo-gamma-linolenoyl-CoA + 0.0005 docosanoyl-CoA + 0.0005 eicosanoyl-CoA + 0.0011 gamma-linolenoyl-CoA + 0.0005 heneicosanoyl-CoA + 0.0005 heptadecanoyl-CoA + 0.0005 hexacosanoyl-CoA + 0.0005 hexacosenoyl-CoA + 0.0005 lauroyl-CoA + 0.0166 linolenoyl-CoA + 0.1312 linoleoyl-CoA + 0.0319 myristoyl-CoA + 0.0005 nonadecanoyl-CoA + 0.0619 oleoyl-CoA + 0.0005 palmitoleoyl-CoA + 0.1243 palmitoyl-CoA + 0.0005 pentadecanoyl-CoA + 0.1983 stearoyl-CoA + 0.0005 tetracosanoyl-CoA + 0.0005 tricosanoyl-CoA + 0.0005 tridecanoyl-CoA → acyl-CoA-LD-PE pool (liver tissue)  (cytosol)
   Evidence: PMID 16137926

43. HMR_0550
   0.0005 (10Z)-heptadecenoyl-CoA + 0.0005 (11Z)-docosenoyl-CoA + 0.0005 (11Z)-eicosenoyl-CoA + 0.0005 (11Z,14Z)-eicosadienoyl-CoA + 0.0005 (11Z,14Z,17Z)-eicosatrienoyl-CoA + 0.0005 (13Z)-docosenoyl-CoA + 0.0005 (13Z)-eicosenoyl-CoA + 0.0005 (13Z)-octadecenoyl-CoA + 0.0005 (13Z,16Z)-docosadienoyl-CoA + 0.0005 (15Z)-tetracosenoyl-CoA + 0.0055 (4Z,7Z,10Z,13Z,16Z)-docosapentaenoyl-CoA + 0.0931 (4Z,7Z,10Z,13Z,16Z,19Z)-docosahexaenoyl-CoA + 0.0005 (5Z,8Z,11Z)-eicosatrienoyl-CoA + 0.0286 (5Z,8Z,11Z,14Z,17Z)-eicosapentaenoyl-CoA + 0.0005 (6Z,9Z)-octadecadienoyl-CoA + 0.0025 (6Z,9Z,12Z,15Z)-octadecatetraenoyl-CoA + 0.0005 (6Z,9Z,12Z,15Z,18Z)-tetracosapentaenoyl-CoA + 0.0005 (6Z,9Z,12Z,15Z,18Z,21Z)-tetracosahexaenoyl-CoA + 0.0005 (7Z)-octadecenoyl-CoA + 0.0005 (7Z)-tetradecenoyl-CoA + 0.0043 (7Z,10Z,13Z,16Z)-docosatetraenoyl-CoA + 0.0329 (7Z,10Z,13Z,16Z,19Z)-docosapentaenoyl-CoA + 0.0005 (8Z,11Z)-eicosadienoyl-CoA + 0.0174 (8Z,11Z,14Z,17Z)-eicosatetraenoyl-CoA + 0.0005 (9E)-octadecenoyl-CoA + 0.0005 (9E)-tetradecenoyl-CoA + 0.0005 (9Z,12Z,15Z,18Z)-tetracosatetraenoyl-CoA + 0.0005 (9Z,12Z,15Z,18Z,21Z)-tetracosapentaenoyl-CoA + 0.0005 10,13,16,19-docosatetraenoyl-CoA + 0.0005 10,13,16-docosatrienoyl-CoA + 0.0005 12,15,18,21-tetracosatetraenoyl-CoA + 0.0005 13,16,19-docosatrienoyl-CoA + 0.0005 5-tetradecenoyl-CoA + 0.0058 7-hexadecenoyl-CoA + 0.0005 9-eicosenoyl-CoA + 0.0005 9-heptadecenoyl-CoA + 0.2005 arachidonyl-CoA + 0.0131 cis-vaccenoyl-CoA + 0.0089 dihomo-gamma-linolenoyl-CoA + 0.0005 docosanoyl-CoA + 0.0005 eicosanoyl-CoA + 0.0011 gamma-linolenoyl-CoA + 0.0005 heneicosanoyl-CoA + 0.0005 heptadecanoyl-CoA + 0.0005 hexacosanoyl-CoA + 0.0005 hexacosenoyl-CoA + 0.0005 lauroyl-CoA + 0.0035 linolenoyl-CoA + 0.0177 linoleoyl-CoA + 0.0055 myristoyl-CoA + 0.0005 nonadecanoyl-CoA + 0.0323 oleoyl-CoA + 0.0005 palmitoleoyl-CoA + 0.0337 palmitoyl-CoA + 0.0005 pentadecanoyl-CoA + 0.4731 stearoyl-CoA + 0.0005 tetracosanoyl-CoA + 0.0005 tricosanoyl-CoA + 0.0005 tridecanoyl-CoA → acyl-CoA-LD-PS pool (liver tissue)  (cytosol)
   Evidence: PMID 16137927

44. HMR_0551
   0.0005 (10Z)-heptadecenoyl-CoA + 0.0005 (11Z)-docosenoyl-CoA + 0.0005 (11Z)-eicosenoyl-CoA + 0.0005 (11Z,14Z)-eicosadienoyl-CoA + 0.0005 (11Z,14Z,17Z)-eicosatrienoyl-CoA + 0.0005 (13Z)-docosenoyl-CoA + 0.0005 (13Z)-eicosenoyl-CoA + 0.0005 (13Z)-octadecenoyl-CoA + 0.0005 (13Z,16Z)-docosadienoyl-CoA + 0.0005 (15Z)-tetracosenoyl-CoA + 0.0124 (4Z,7Z,10Z,13Z,16Z)-docosapentaenoyl-CoA + 0.0269 (4Z,7Z,10Z,13Z,16Z,19Z)-docosahexaenoyl-CoA + 0.0005 (5Z,8Z,11Z)-eicosatrienoyl-CoA + 0.0043 (5Z,8Z,11Z,14Z,17Z)-eicosapentaenoyl-CoA + 0.0005 (6Z,9Z)-octadecadienoyl-CoA + 0.0027 (6Z,9Z,12Z,15Z)-octadecatetraenoyl-CoA + 0.0005 (6Z,9Z,12Z,15Z,18Z)-tetracosapentaenoyl-CoA + 0.0005 (6Z,9Z,12Z,15Z,18Z,21Z)-tetracosahexaenoyl-CoA + 0.0005 (7Z)-octadecenoyl-CoA + 0.0005 (7Z)-tetradecenoyl-CoA + 0.0031 (7Z,10Z,13Z,16Z)-docosatetraenoyl-CoA + 0.0101 (7Z,10Z,13Z,16Z,19Z)-docosapentaenoyl-CoA + 0.0005 (8Z,11Z)-eicosadienoyl-CoA + 0.0179 (8Z,11Z,14Z,17Z)-eicosatetraenoyl-CoA + 0.0005 (9E)-octadecenoyl-CoA + 0.0005 (9E)-tetradecenoyl-CoA + 0.0005 (9Z,12Z,15Z,18Z)-tetracosatetraenoyl-CoA + 0.0005 (9Z,12Z,15Z,18Z,21Z)-tetracosapentaenoyl-CoA + 0.0005 10,13,16,19-docosatetraenoyl-CoA + 0.0005 10,13,16-docosatrienoyl-CoA + 0.0005 12,15,18,21-tetracosatetraenoyl-CoA + 0.0005 13,16,19-docosatrienoyl-CoA + 0.0005 5-tetradecenoyl-CoA + 0.0053 7-hexadecenoyl-CoA + 0.0005 9-eicosenoyl-CoA + 0.0005 9-heptadecenoyl-CoA + 0.2118 arachidonyl-CoA + 0.0266 cis-vaccenoyl-CoA + 0.0228 dihomo-gamma-linolenoyl-CoA + 0.0005 docosanoyl-CoA + 0.0005 eicosanoyl-CoA + 0.0012 gamma-linolenoyl-CoA + 0.0005 heneicosanoyl-CoA + 0.0005 heptadecanoyl-CoA + 0.0005 hexacosanoyl-CoA + 0.0005 hexacosenoyl-CoA + 0.0005 lauroyl-CoA + 0.0019 linolenoyl-CoA + 0.0678 linoleoyl-CoA + 0.0056 myristoyl-CoA + 0.0005 nonadecanoyl-CoA + 0.136 oleoyl-CoA + 0.0005 palmitoleoyl-CoA + 0.0678 palmitoyl-CoA + 0.0005 pentadecanoyl-CoA + 0.3553 stearoyl-CoA + 0.0005 tetracosanoyl-CoA + 0.0005 tricosanoyl-CoA + 0.0005 tridecanoyl-CoA → acyl-CoA-LD-PI pool (liver tissue)  (cytosol)
   Evidence: PMID 16137928

45. HMR_0552
   0.002 (10Z)-heptadecenoyl-CoA + 0.002 (11Z)-docosenoyl-CoA + 0.002 (11Z)-eicosenoyl-CoA + 0.002 (11Z,14Z)-eicosadienoyl-CoA + 0.002 (11Z,14Z,17Z)-eicosatrienoyl-CoA + 0.002 (13Z)-docosenoyl-CoA + 0.002 (13Z)-eicosenoyl-CoA + 0.002 (13Z)-octadecenoyl-CoA + 0.002 (13Z,16Z)-docosadienoyl-CoA + 0.002 (15Z)-tetracosenoyl-CoA + 0.002 (4Z,7Z,10Z,13Z,16Z)-docosapentaenoyl-CoA + 0.003 (4Z,7Z,10Z,13Z,16Z,19Z)-docosahexaenoyl-CoA + 0.002 (5Z,8Z,11Z)-eicosatrienoyl-CoA + 0.0068 (5Z,8Z,11Z,14Z,17Z)-eicosapentaenoyl-CoA + 0.002 (6Z,9Z)-octadecadienoyl-CoA + 0.002 (6Z,9Z,12Z,15Z)-octadecatetraenoyl-CoA + 0.002 (6Z,9Z,12Z,15Z,18Z)-tetracosapentaenoyl-CoA + 0.002 (6Z,9Z,12Z,15Z,18Z,21Z)-tetracosahexaenoyl-CoA + 0.002 (7Z)-octadecenoyl-CoA + 0.002 (7Z)-tetradecenoyl-CoA + 0.002 (7Z,10Z,13Z,16Z)-docosatetraenoyl-CoA + 0.002 (7Z,10Z,13Z,16Z,19Z)-docosapentaenoyl-CoA + 0.002 (8Z,11Z)-eicosadienoyl-CoA + 0.002 (8Z,11Z,14Z,17Z)-eicosatetraenoyl-CoA + 0.002 (9E)-octadecenoyl-CoA + 0.002 (9E)-tetradecenoyl-CoA + 0.002 (9Z,12Z,15Z,18Z)-tetracosatetraenoyl-CoA + 0.002 (9Z,12Z,15Z,18Z,21Z)-tetracosapentaenoyl-CoA + 0.002 10,13,16,19-docosatetraenoyl-CoA + 0.002 10,13,16-docosatrienoyl-CoA + 0.002 12,15,18,21-tetracosatetraenoyl-CoA + 0.002 13,16,19-docosatrienoyl-CoA + 0.002 5-tetradecenoyl-CoA + 0.0358 7-hexadecenoyl-CoA + 0.002 9-eicosenoyl-CoA + 0.002 9-heptadecenoyl-CoA + 0.0136 arachidonyl-CoA + 0.0453 cis-vaccenoyl-CoA + 0.002 dihomo-gamma-linolenoyl-CoA + 0.002 docosanoyl-CoA + 0.002 eicosanoyl-CoA + 0.002 gamma-linolenoyl-CoA + 0.002 heneicosanoyl-CoA + 0.002 heptadecanoyl-CoA + 0.002 hexacosanoyl-CoA + 0.002 hexacosenoyl-CoA + 0.002 lauroyl-CoA + 0.0075 linolenoyl-CoA + 0.025 linoleoyl-CoA + 0.011 myristoyl-CoA + 0.002 nonadecanoyl-CoA + 0.061 oleoyl-CoA + 0.002 palmitoleoyl-CoA + 0.557 palmitoyl-CoA + 0.002 pentadecanoyl-CoA + 0.138 stearoyl-CoA + 0.002 tetracosanoyl-CoA + 0.002 tricosanoyl-CoA + 0.002 tridecanoyl-CoA → acyl-CoA-LD-SM pool (liver tissue)  (cytosol)
   Evidence: PMID 16137929

46. HMR_0553
   0.0001 (10Z)-heptadecenoyl-CoA + 0.0001 (11Z)-docosenoyl-CoA + 0.0001 (11Z)-eicosenoyl-CoA + 0.0001 (11Z,14Z)-eicosadienoyl-CoA + 0.0001 (11Z,14Z,17Z)-eicosatrienoyl-CoA + 0.0001 (13Z)-docosenoyl-CoA + 0.0001 (13Z)-eicosenoyl-CoA + 0.0001 (13Z)-octadecenoyl-CoA + 0.0001 (13Z,16Z)-docosadienoyl-CoA + 0.0001 (15Z)-tetracosenoyl-CoA + 0.0016 (4Z,7Z,10Z,13Z,16Z)-docosapentaenoyl-CoA + 0.0081 (4Z,7Z,10Z,13Z,16Z,19Z)-docosahexaenoyl-CoA + 0.0001 (5Z,8Z,11Z)-eicosatrienoyl-CoA + 0.0003 (5Z,8Z,11Z,14Z,17Z)-eicosapentaenoyl-CoA + 0.0001 (6Z,9Z)-octadecadienoyl-CoA + 0.0025 (6Z,9Z,12Z,15Z)-octadecatetraenoyl-CoA + 0.0001 (6Z,9Z,12Z,15Z,18Z)-tetracosapentaenoyl-CoA + 0.0001 (6Z,9Z,12Z,15Z,18Z,21Z)-tetracosahexaenoyl-CoA + 0.0001 (7Z)-octadecenoyl-CoA + 0.0001 (7Z)-tetradecenoyl-CoA + 0.0032 (7Z,10Z,13Z,16Z)-docosatetraenoyl-CoA + 0.0018 (7Z,10Z,13Z,16Z,19Z)-docosapentaenoyl-CoA + 0.0001 (8Z,11Z)-eicosadienoyl-CoA + 0.0001 (8Z,11Z,14Z,17Z)-eicosatetraenoyl-CoA + 0.0001 (9E)-octadecenoyl-CoA + 0.0001 (9E)-tetradecenoyl-CoA + 0.0001 (9Z,12Z,15Z,18Z)-tetracosatetraenoyl-CoA + 0.0001 (9Z,12Z,15Z,18Z,21Z)-tetracosapentaenoyl-CoA + 0.0001 10,13,16,19-docosatetraenoyl-CoA + 0.0001 10,13,16-docosatrienoyl-CoA + 0.0001 12,15,18,21-tetracosatetraenoyl-CoA + 0.0001 13,16,19-docosatrienoyl-CoA + 0.0001 5-tetradecenoyl-CoA + 0.0229 7-hexadecenoyl-CoA + 0.0001 9-eicosenoyl-CoA + 0.0001 9-heptadecenoyl-CoA + 0.0521 arachidonyl-CoA + 0.0217 cis-vaccenoyl-CoA + 0.0023 dihomo-gamma-linolenoyl-CoA + 0.0001 docosanoyl-CoA + 0.0001 eicosanoyl-CoA + 0.003 gamma-linolenoyl-CoA + 0.0001 heneicosanoyl-CoA + 0.0001 heptadecanoyl-CoA + 0.0001 hexacosanoyl-CoA + 0.0001 hexacosenoyl-CoA + 0.0001 lauroyl-CoA + 0.0119 linolenoyl-CoA + 0.281 linoleoyl-CoA + 0.0024 myristoyl-CoA + 0.0001 nonadecanoyl-CoA + 0.4226 oleoyl-CoA + 0.0001 palmitoleoyl-CoA + 0.12 palmitoyl-CoA + 0.0001 pentadecanoyl-CoA + 0.0384 stearoyl-CoA + 0.0001 tetracosanoyl-CoA + 0.0001 tricosanoyl-CoA + 0.0001 tridecanoyl-CoA → acyl-CoA-bile-PC pool  (cytosol)
   Evidence: PMID 3111757

47. cholesterol-ester pool formation and breakdown (HMR_10038)
   cholesterol-ester pool ⇌ 0.0004 cholesterol-ester-10,13,16,19-docosa + 0.0004 cholesterol-ester-10,13,16-docosa + 0.0004 cholesterol-ester-10-hepta + 0.0004 cholesterol-ester-11,14,17-eico + 0.0004 cholesterol-ester-11,14-eicosa + 0.0004 cholesterol-ester-11-docose + 0.0004 cholesterol-ester-11-eico + 0.0004 cholesterol-ester-12,15,18,21-tetracosa + 0.0004 cholesterol-ester-13,16,19-doco + 0.0004 cholesterol-ester-13,16-docosa + 0.0004 cholesterol-ester-13-docose + 0.0004 cholesterol-ester-13-eicose + 0.0004 cholesterol-ester-13-octade + 0.0004 cholesterol-ester-15-tetra + 0.0278 cholesterol-ester-4,7,10,13,16,19-doco + 0.0038 cholesterol-ester-4,7,10,13,16-docosa + 0.0116 cholesterol-ester-5,8,11,14,17-eico + 0.0004 cholesterol-ester-5,8,11-eico + 0.0004 cholesterol-ester-5-tetra + 0.0004 cholesterol-ester-6,9,12,15,18,21-tetra + 0.0004 cholesterol-ester-6,9,12,15,18-tetraco + 0.0025 cholesterol-ester-6,9,12,15-octa + 0.0004 cholesterol-ester-6,9-octa + 0.0059 cholesterol-ester-7,10,13,16,19-docosa + 0.0014 cholesterol-ester-7,10,13,16-docosa + 0.0004 cholesterol-ester-7-hexa + 0.0004 cholesterol-ester-7-octade + 0.0004 cholesterol-ester-7-tetrade + 0.0115 cholesterol-ester-8,11,14,17-eico + 0.0004 cholesterol-ester-8,11-eico + 0.0004 cholesterol-ester-9,12,15,18,21-tetra + 0.0004 cholesterol-ester-9,12,15,18-tetraco + 0.0004 cholesterol-ester-9-eicose + 0.0004 cholesterol-ester-9-heptade + 0.0004 cholesterol-ester-9-octa + 0.0004 cholesterol-ester-9-tetrade + 0.1083 cholesterol-ester-arach + 0.025 cholesterol-ester-cis-vac + 0.0215 cholesterol-ester-dihomo-gamma + 0.0004 cholesterol-ester-docosa + 0.0004 cholesterol-ester-eico + 0.0029 cholesterol-ester-gamma-lin + 0.0004 cholesterol-ester-heneico + 0.0004 cholesterol-ester-hepta + 0.0004 cholesterol-ester-hexacosa + 0.0004 cholesterol-ester-hexecose + 0.0004 cholesterol-ester-laur + 0.1915 cholesterol-ester-lin + 0.0084 cholesterol-ester-linolen + 0.0133 cholesterol-ester-myrist + 0.0004 cholesterol-ester-nanode + 0.1545 cholesterol-ester-ol + 0.222 cholesterol-ester-palm + 0.0219 cholesterol-ester-palmn + 0.0004 cholesterol-ester-penta + 0.1498 cholesterol-ester-stea + 0.0004 cholesterol-ester-tetraco + 0.0004 cholesterol-ester-trico + 0.0004 cholesterol-ester-tridec  (endoplasmic reticulum)

48. HMR_0031
   0.19 1,2-diacylglycerol-LD-TAG pool + 0.0014 1-acyl-PE pool + 0.0024 1-radyl-2-acyl-sn-glycero-3-phosphocholine + 0.0006 2-lysolecithin pool + 0.005 cholesterol + 0.34 cholesterol-ester pool + 0.0008 O-1-alk-1-enyl-2-acyl-sn-glycero-3-phosphoethanolamine + 0.0092 PC-LD pool + 0.0034 PE-LD pool + 0.0016 PI pool + 0.0002 PS-LD pool + 0.0004 SM pool + 0.44 TAG-LD pool + 0.005 fatty acid pool → lipid droplet  (cytosol)
   Genes: fitm2 or plin3 or plin2 or fitm1l or cidea or LOC111232568 or LOC111228444 or fitm1

49. HMR_0032
   lipid droplet → 0.19 1,2-diacylglycerol-LD-TAG pool + 0.0014 1-acyl-PE pool + 0.0024 1-radyl-2-acyl-sn-glycero-3-phosphocholine + 0.0006 2-lysolecithin pool + 0.005 cholesterol + 0.34 cholesterol-ester pool + 0.0008 O-1-alk-1-enyl-2-acyl-sn-glycero-3-phosphoethanolamine + 0.0092 PC-LD pool + 0.0034 PE-LD pool + 0.0016 PI pool + 0.0002 PS-LD pool + 0.0004 SM pool + 0.44 TAG-LD pool + 0.005 fatty acid pool  (cytosol)
   Genes: ppp1cc or LOC111235970 or ENSSDUG00000007375 or prkacab or rbp5 or LOC111225507 or prkg3 or LOC111226896 or LOC111231082